glyoxylate assimilation in Paragemmobacter aquarius
Subsystem of Gemmobacter-aquarius (paromita98/RECONSTRUCTION-OF-GENOME-SCALE-METABOLIC-MODEL), a genome-scale metabolic model of Paragemmobacter aquarius. It holds 12 reactions and 13 genes.

1. carbonate hydro-lyase (carbon-dioxide-forming), EC 4.2.1.1
   H+ + H2CO3 <=> H2O + CO2  (cytosol)
   Genes: NZ_CP028918_1_1196366_1197541 and NZ_CP028918_1_1203695_1204690

2. (3S)-citramalyl-CoA pyruvate-lyase (acetyl-CoA-forming), EC 4.1.3.25
   L-Citramalyl-CoA <=> H+ + Pyruvate + Acetyl-CoA  (cytosol)
   Genes: NZ_CP028918_1_3344166_3345095 or NZ_CP028918_1_3350053_3349103

3. (3S)-3-carboxy-3-hydroxypropanoyl-CoA glyoxylate-lyase (acetyl-CoA-forming), EC 4.1.3.24
   Malyl-CoA <=> Glyoxalate + Acetyl-CoA  (cytosol)
   Genes: NZ_CP028918_1_3344166_3345095 or NZ_CP028918_1_3350053_3349103

4. Acetyl-CoA carbon-dioxide ligase, EC 2.1.3.15
   Acetyl-CoA + carboxybiotin => Malonyl-CoA + BIOT  (cytosol)
   Genes: NZ_CP028918_1_333461_334315 and NZ_CP028918_1_3348830_3347880

5. 3-oxopropanoate:NADP+ oxidoreductase (CoA-malonylating), EC 1.2.1.18
   NADP + CoA + 3-Oxopropanoate <=> H+ + NADPH + Malonyl-CoA  (cytosol)
   Genes: NZ_CP028918_1_1631166_1629670

6. Acetyl-CoA:carbon-dioxide ligase (ADP-forming), EC 2.1.3.15
   Acetyl-CoA + Carboxybiotin-carboxyl-carrier protein => Malonyl-CoA + Holo-[carboxylase]  (cytosol)
   Genes: NZ_CP028918_1_333461_334315 and NZ_CP028918_1_3348830_3347880

7. biotin-carboxyl-carrier-protein:carbon-dioxide ligase (ADP-forming), EC 6.3.4.14
   ATP + H2CO3 + Holo-[carboxylase] => Phosphate + H+ + ADP + Carboxybiotin-carboxyl-carrier protein  (cytosol)
   Genes: NZ_CP028918_1_1050030_1052030 or NZ_CP028918_1_2116028_2117356 or NZ_CP028918_1_889833_886393

8. L-erythro-3-Methylmalyl-CoA glyoxylate-lyase (propanoyl-CoA-forming), EC 4.1.3.24
   H+ + Glyoxalate + Propionyl-CoA <=> L-erythro-3-Methylmalyl-CoA  (cytosol)
   Genes: NZ_CP028918_1_3344166_3345095 or NZ_CP028918_1_3350053_3349103

9. rxn03440, EC 4.2.1.148
   L-erythro-3-Methylmalyl-CoA <=> H2O + Mesaconyl-CoA  (cytosol)
   Genes: NZ_CP028918_1_2712343_2711318

10. 3-Hydroxypropionyl-CoA hydro-lyase, EC 4.2.1.17
   3-Hydroxypropanoyl-CoA <=> H2O + Acrylyl-CoA  (cytosol)
   Genes: NZ_CP028918_1_3273665_3275830

11. propanoyl-CoA:NADP+ 2-oxidoreductase, EC 1.3.1.84
   NADPH + Acrylyl-CoA => NADP + Propionyl-CoA  (cytosol)
   Genes: NZ_CP028918_1_1338625_1337645

12. 3-hydroxypropionate:NADP+ oxidoreductase, EC 1.1.1.298
   H+ + NADPH + 3-Oxopropanoate => NADP + Hydracrylic acid  (cytosol)

Genes: NZ_CP028918_1_1196366_1197541, NZ_CP028918_1_1203695_1204690, NZ_CP028918_1_3344166_3345095, NZ_CP028918_1_3350053_3349103, NZ_CP028918_1_1631166_1629670, NZ_CP028918_1_1338625_1337645, NZ_CP028918_1_3273665_3275830, NZ_CP028918_1_2712343_2711318, NZ_CP028918_1_333461_334315, NZ_CP028918_1_3348830_3347880, NZ_CP028918_1_1050030_1052030, NZ_CP028918_1_2116028_2117356, NZ_CP028918_1_889833_886393